Complex: Predicted complex BTN1A1-HERPUD1-LY6G6D
Organism: Homo sapiens
Complex Portal accession: CPX-13892

Components:
LY6G6D (Lymphocyte antigen 6 complex locus protein G6d, UniProt O95868)
BTN1A1 (Butyrophilin subfamily 1 member A1, UniProt Q13410)
HERPUD1 (Homocysteine-responsive endoplasmic reticulum-resident ubiquitin-like domain member 1 protein, UniProt Q15011)

hu.MAP: huMAP3_01286.1
Evidence: machine learning method evidence used in automatic assertion (ECO:0008004)